Pentose phosphate pathway in Curtobacterium flaccumfaciens

Class: Carbohydrate degradation. Proteins placed by automatic annotation (unreviewed entries).

Sub-pathway: D-glyceraldehyde 3-phosphate and beta-D-fructose 6-phosphate from D-ribose 5-phosphate and D-xylulose 5-phosphate (non-oxidative stage)
Step 2 of 3: transaldolase (EC 2.2.1.2). Genes: tal (EDF64_104102, A0A4R6DJ48)
  D-sedoheptulose 7-phosphate + D-glyceraldehyde 3-phosphate = D-erythrose 4-phosphate + beta-D-fructose 6-phosphate [RHEA:17053]

Sub-pathway: D-ribulose 5-phosphate from D-glucose 6-phosphate (oxidative stage)
Step 1 of 3: glucose-6-phosphate dehydrogenase (NADP(+)) (EC 1.1.1.49); glucose-6-phosphate dehydrogenase [NAD(P)(+)] (EC 1.1.1.363). Genes: zwf (EDF64_104104, A0A4V3BKZ1)
  D-glucose 6-phosphate + NADP(+) = 6-phospho-D-glucono-1,5-lactone + NADPH + H(+) [RHEA:15841]
Step 2 of 3: 6-phosphogluconolactonase (EC 3.1.1.31). Genes: pgl (EDF64_104106, A0A4R6DJW5)
  6-phospho-D-glucono-1,5-lactone + H2O = 6-phospho-D-gluconate + H(+) [RHEA:12556]
Step 3 of 3: phosphogluconate dehydrogenase (NADP(+)-dependent, decarboxylating) (EC 1.1.1.44). Genes: EDF64_101358 (A0A4V3BLF0)
  6-phospho-D-gluconate + NADP(+) = D-ribulose 5-phosphate + CO2 + NADPH [RHEA:10116]
